A KEGG organism pathway
Organism: Massilia endophytica (Prokaryotes > Bacteria > Betaproteobacteria > Massilia)
Derived from the reference map by orthology, which does not show that the pathway is active here.

[Genes]
LSQ66_06665: peptidylprolyl isomerase [K03767; EC 5.2.1.8]

Name of this pathway: Viral life cycle - HIV-1 - Massilia endophytica
KEGG pathway meny03250
Class: Genetic Information Processing > Information processing in viruses
